Carbohydrate metabolism > mannose metabolism > phosphosugar phosphatase
Oryza brachyantha, MapMan bin assignment (PLAZA 5.0)

Identifier: 3.6.4
Parent bin: Carbohydrate metabolism > mannose metabolism

Genes assigned to this bin (3):
- LOC102709870 (haloacid dehalogenase-like hydrolase domain-containing protein Sgpp)
- LOC102702603 (haloacid dehalogenase-like hydrolase domain-containing protein Sgpp)
- LOC102700626 (haloacid dehalogenase-like hydrolase domain-containing protein Sgpp)
